D-alanine biosynthesis in Idiomarina tyrosinivorans

Class: Amino-acid biosynthesis. Proteins placed by automatic annotation (unreviewed entries).

Sub-pathway: D-alanine from L-alanine
Step 1 of 1: alanine racemase (EC 5.1.1.1). Genes: alr (CWI84_11085, A0A432ZG60)
  L-alanine = D-alanine [RHEA:20249]
